EMBL GEMs Lactobacillus oryzae JCM 18671 SG293: Reactions with no subsystem
Organism: Lactobacillus oryzae JCM 18671 SG293
7 reactions and 5 genes.

reaction | equation | compartment | EC | gene rule | PMID
Alcohol dehydrogenase (propanol) | NAD+ + 1-Propanol ⇌ H+ + NADH + Propanal | cytosol | 1.1.1.202 | WP_034529097.1 | -
Alcohol dehydrogenase (butanol) NADP depnedent | NADP+ + Butanol → Butanal + H+ + NADPH | cytosol | 1.1.1, 1.1.1.-, 1.1.1.1 | - | -
Hydroxymethylglutaryl CoA synthase (ir) | Acetoacetyl-CoA + Acetyl-CoA + H2O → CoA + H+ + Hydroxymethylglutaryl CoA | cytosol | 2.3.3.10 | WP_034528427.1 | -
Hydroxymethylglutaryl CoA reductase (ir) | 2 H+ + 2 NADPH + Hydroxymethylglutaryl CoA → CoA + 2 NADP+ + R Mevalonate | cytosol | 1.1.1.34 | WP_034526608.1 | -
Nicotinate phosphoribosyltransferase | Nicotinate D-ribonucleotide + Diphosphate ⇌ H+ + Nicotinate + 5-Phospho-alpha-D-ribose 1-diphosphate | cytosol | - | WP_034528346.1 | -
Phosphoglycerate mutase | 3-Phospho-D-glycerate ⇌ D-Glycerate 2-phosphate | cytosol | 5.4.2.12 | WP_034528268.1 | -
Biomass reaction | 0.000215957 10-Formyltetrahydrofolate + 0.497466 L-Alanine + 0.000215957 S-Adenosyl-L-methionine + 0.286451 L-Arginine + 0.233442 L-Asparagine + 0.233442 L-Aspartate + 52.4155 ATP + 0.00504062 Calcium + 0.00504062 Chloride + 0.000557809 CoA + 9.68419e-05 Co2+ + 0.129292 CTP + 0.000686609 Cu2+ + 0.0886878 L-Cysteine + 0.0253397 DATP + 0.0261638 DCTP + 0.0261638 DGTP + 0.0253397 DTTP + 0.000215957 FAD + 0.00650293 Fe2+ + 0.00756142 Fe3+ + 0.254849 L-Glutamine + 0.254849 L-Glutamate + 0.59329 Glycine + 0.208303 GTP + 47.0666 H2O + 0.0917461 L-Histidine + 0.281354 L-Isoleucine + 0.189029 Potassium + 0.436303 L-Leucine + 0.332324 L-Lysine + 0.148832 L-Methionine + 0.00840103 Magnesium + 0.000215957 5,10-Methylenetetrahydrofolate + 0.000669178 Mn2+ + 9.68419e-05 Menaquinol 8 + 0.00177318 NAD+ + 0.000432883 NADP+ + 0.179414 L-Phenylalanine + 0.214074 L-Proline + 0.000215957 Pyridoxal 5'-phosphate + 0.000215957 Riboflavin + 0.208977 L-Serine + 0.004201 Sulfate + 0.000215957 5,6,7,8-Tetrahydrofolate + 0.000215957 Thiamine diphosphate + 0.245675 L-Threonine + 0.0550478 L-Tryptophan + 0.133541 L-Tyrosine + 0.0968419 Undecaprenyl-diphospho-N-acetylmuramoyl-(N-acetylglucosamine)-L-ala-D-glu-meso-2,6-diaminopimeloyl-D-ala-D-ala + 0.139553 UTP + 0.409798 L-Valine + 0.000330231 Zinc → 52.2462 ADP + 52.2462 H+ + 52.242 Phosphate + 0.749462 Diphosphate | cytosol | - | - | -

Genes: WP_034529097.1, WP_034526608.1, WP_034528427.1, WP_034528346.1, WP_034528268.1